NADH dehydrogenase in Chitinibacter bivalviorum 2T18

Genome GCF_013403565.1 (Betaproteobacteria); 14 of 15 orthologous groups present.

- NuoB, NADH:ubiquinone oxidoreductase 20 kD subunit (chain B) or related Fe-S oxidoreductase (COG0377; EC 7.1.1.2): HQ393_RS08910 (WP_179354870.1, 158 aa)
- NuoD, NADH:ubiquinone oxidoreductase 49 kD subunit (chain D) (COG0649; EC 7.1.1.2): HQ393_RS08900 (WP_179354868.1, 418 aa)
- NuoK, NADH:ubiquinone oxidoreductase subunit 11 or 4L (chain K) (COG0713; EC 7.1.1.2): HQ393_RS08865 (WP_179354863.1, 101 aa)
- NuoA, NADH:ubiquinone oxidoreductase subunit 3 (chain A) (COG0838; EC 7.1.1.2): HQ393_RS08915 (WP_179354871.1, 122 aa)
- NuoJ, NADH:ubiquinone oxidoreductase subunit 6 (chain J) (COG0839; EC 7.1.1.2): HQ393_RS08870 (WP_179354864.1, 212 aa)
- NuoC, NADH:ubiquinone oxidoreductase 27 kD subunit (chain C) (COG0852; EC 7.1.1.2): HQ393_RS08905 (WP_179354869.1, 199 aa)
- NuoH, NADH:ubiquinone oxidoreductase subunit 1 (chain H) (COG1005; EC 7.1.1.2): HQ393_RS08880 (WP_179354865.1, 355 aa)
- NuoN, NADH:ubiquinone oxidoreductase subunit 2 (chain N) (COG1007; EC 7.1.1.2): HQ393_RS08850 (WP_179354860.1, 485 aa)
- NuoM, NADH:ubiquinone oxidoreductase subunit 4 (chain M) (COG1008; EC 7.1.1.2): HQ393_RS08855 (WP_179354861.1, 501 aa)
- NuoL, Membrane H+-translocase/NADH:ubiquinone oxidoreductase subunit 5 (chain L)/Multisubunit Na+/H+ antiporter, MnhA subunit (COG1009; EC 7.1.1.2): HQ393_RS08860 (WP_179354862.1, 682 aa)
- NuoG, NADH dehydrogenase/NADH:ubiquinone oxidoreductase 75 kD subunit (chain G) (COG1034; EC 7.1.1.2): HQ393_RS06290 (WP_179357980.1, 245 aa), HQ393_RS08885 (WP_179354866.1, 769 aa)
- NuoI, Formate hydrogenlyase subunit 6/NADH:ubiquinone oxidoreductase 23 kD subunit (chain I) (COG1143; EC 7.1.1.2): HQ393_RS08875 (WP_157314108.1, 163 aa), HQ393_RS09290 (WP_179354941.1, 179 aa), HQ393_RS14870 (WP_179356044.1, 83 aa)
- NuoF, NADH:ubiquinone oxidoreductase, NADH-binding 51 kD subunit (chain F) (COG1894; EC 7.1.1.2): HQ393_RS06285 (WP_179357979.1, 617 aa), HQ393_RS08890 (WP_179354867.1, 428 aa)
- NuoE, NADH:ubiquinone oxidoreductase 24 kD subunit (chain E) (COG1905; EC 7.1.1.2): HQ393_RS06285 (WP_179357979.1, 617 aa), HQ393_RS08895 (WP_179358453.1, 157 aa)
Not found in this genome: NDUFA12 (COG3761)
